Tetrahydrofolate biosynthesis in Solilutibacter tolerans

Class: Cofactor biosynthesis. Proteins placed by automatic annotation (unreviewed entries).

Sub-pathway: 2-amino-4-hydroxy-6-hydroxymethyl-7,8-dihydropteridine diphosphate from 7,8-dihydroneopterin triphosphate
Step 3 of 4: dihydroneopterin aldolase (EC 4.1.2.25); 7,8-dihydroneopterin epimerase (EC 5.1.99.8). Genes: SAMN05421546_0794 (A0A1N6QSY8)
  7,8-dihydroneopterin = 6-hydroxymethyl-7,8-dihydropterin + glycolaldehyde [RHEA:10540]
  7,8-dihydroneopterin = 7,8-dihydromonapterin [RHEA:45328]

Sub-pathway: 7,8-dihydrofolate from 2-amino-4-hydroxy-6-hydroxymethyl-7,8-dihydropteridine diphosphate and 4-aminobenzoate
Step 1 of 2: dihydropteroate synthase (EC 2.5.1.15). Genes: SAMN05421546_0575 (A0A1N6PDM8)
  (7,8-dihydropterin-6-yl)methyl diphosphate + 4-aminobenzoate = 7,8-dihydropteroate + diphosphate [RHEA:19949]
Step 2 of 2: tetrahydrofolate synthase (EC 6.3.2.17); dihydrofolate synthase (EC 6.3.2.12). Genes: SAMN05421546_1348 (A0A1N6TE57)
  (6S)-5,6,7,8-tetrahydrofolyl-(gamma-L-Glu)(n) + L-glutamate + ATP = (6S)-5,6,7,8-tetrahydrofolyl-(gamma-L-Glu)(n+1) + ADP + phosphate + H(+) [RHEA:10580]
  7,8-dihydropteroate + L-glutamate + ATP = 7,8-dihydrofolate + ADP + phosphate + H(+) [RHEA:23584]
  10-formyltetrahydrofolyl-(gamma-L-Glu)(n) + L-glutamate + ATP = 10-formyltetrahydrofolyl-(gamma-L-Glu)(n+1) + ADP + phosphate + H(+) [RHEA:51904]
  (6R)-5,10-methylenetetrahydrofolyl-(gamma-L-Glu)(n) + L-glutamate + ATP = (6R)-5,10-methylenetetrahydrofolyl-(gamma-L-Glu)(n+1) + ADP + phosphate + H(+) [RHEA:51912]

Sub-pathway: 5,6,7,8-tetrahydrofolate from 7,8-dihydrofolate
Step 1 of 1: dihydrofolate reductase (EC 1.5.1.3). Genes: SAMN05421546_1473 (A0A1N6TUL1)
  (6S)-5,6,7,8-tetrahydrofolate + NADP(+) = 7,8-dihydrofolate + NADPH + H(+) [RHEA:15009]

Not placed at a step:
Other members. Genes: SAMN05421546_0793 (A0A1N6QSZ8), SAMN05421546_1838 (A0A1N6VP87)
